A KEGG organism pathway
Organism: Geminocystis sp. NIES-3708 (Prokaryotes > Bacteria > Cyanobacteriota > Geminocystis)
The steps and any description are KEGG's general ones. This genome's genes are matched to them by orthology.

[Reaction sequence 1]
1) L-Aspartate => 4-Phospho-L-aspartate. ATP + L-Aspartate <=> ADP + 4-Phospho-L-aspartate (R00480, EC 2.7.2.4). Catalysed by aspartate kinase: GM3708_2799.
2) 4-Phospho-L-aspartate => L-Aspartate 4-semialdehyde. L-Aspartate 4-semialdehyde + Orthophosphate + NADP+ <=> 4-Phospho-L-aspartate + NADPH + H+ (R02291, EC 1.2.1.11). Catalysed by aspartate-semialdehyde dehydrogenase: GM3708_878.
3) L-Aspartate 4-semialdehyde <=> L-Homoserine. L-Homoserine + NAD+ <=> L-Aspartate 4-semialdehyde + NADH + H+ (R01773, EC 1.1.1.3). Catalysed by homoserine dehydrogenase: GM3708_2761. Alternatively: L-Homoserine + NADP+ <=> L-Aspartate 4-semialdehyde + NADPH + H+ (R01775, EC 1.1.1.3). Catalysed by homoserine dehydrogenase: GM3708_2761.
4) L-Homoserine => O-Phospho-L-homoserine. ATP + L-Homoserine <=> ADP + O-Phospho-L-homoserine (R01771, EC 2.7.1.39). Catalysed by homoserine kinase: GM3708_617.
5) O-Phospho-L-homoserine => L-Threonine. O-Phospho-L-homoserine + H2O <=> L-Threonine + Orthophosphate (R01466, EC 4.2.3.1). Catalysed by threonine synthase: GM3708_3089, GM3708_3421.

[Reaction sequence 2]
1) Glycine + Lipoylprotein <=> [Protein]-S8-aminomethyldihydrolipoyllysine + CO2 (R03425, EC 1.4.4.2). Catalysed by glycine cleavage system P protein (glycine dehydrogenase): GM3708_3375.
2) [Protein]-S8-aminomethyldihydrolipoyllysine + Tetrahydrofolate <=> Dihydrolipoylprotein + 5,10-Methylenetetrahydrofolate + Ammonia (R04125, EC 2.1.2.10). Catalysed by glycine cleavage system T protein (aminomethyltransferase): GM3708_1918.
3) Dihydrolipoylprotein => Lipoylprotein. Dihydrolipoylprotein + NAD+ <=> Lipoylprotein + NADH + H+ (R03815, EC 1.8.1.4). Catalysed by dihydrolipoyl dehydrogenase: GM3708_3063.
4) From the substrate of step 2: Glycine + Tetrahydrofolate => Ammonia + 5,10-Methylenetetrahydrofolate. Glycine + Tetrahydrofolate + NAD+ <=> 5,10-Methylenetetrahydrofolate + Ammonia + CO2 + NADH + H+ (R01221, EC 1.4.1.27). Catalysed by glycine cleavage system P protein (glycine dehydrogenase): GM3708_3375; dihydrolipoyl dehydrogenase: GM3708_3063; glycine cleavage system T protein (aminomethyltransferase): GM3708_1918; glycine cleavage system H protein: GM3708_1856.

[Further reactions]
  Glycine <=> L-Serine. 5,10-Methylenetetrahydrofolate + Glycine + H2O <=> Tetrahydrofolate + L-Serine (R00945, EC 2.1.2.1). Catalysed by glycine hydroxymethyltransferase: GM3708_3107.
  3-Phospho-D-glycerate <=> 3-Phosphonooxypyruvate. 3-Phospho-D-glycerate + NAD+ <=> 3-Phosphonooxypyruvate + NADH + H+ (R01513, EC 1.1.1.95). Catalysed by D-3-phosphoglycerate dehydrogenase / 2-oxoglutarate reductase: GM3708_2393.
  L-Serine => L-Tryptophan. L-Serine + Indoleglycerol phosphate <=> L-Tryptophan + D-Glyceraldehyde 3-phosphate + H2O (R02722, EC 4.2.1.20). Catalysed by tryptophan synthase alpha chain: GM3708_2100; tryptophan synthase beta chain: GM3708_3036.
  D-Glycerate => 3-Phospho-D-glycerate. ATP + D-Glycerate <=> ADP + 3-Phospho-D-glycerate (R01514, EC 2.7.1.31). Catalysed by D-glycerate 3-kinase: GM3708_1577.
  2-Phospho-D-glycerate <=> 3-Phospho-D-glycerate (R01518, EC 5.4.2.12). Catalysed by 2,3-bisphosphoglycerate-independent phosphoglycerate mutase: GM3708_3420.

The pathway described above: Glycine, serine and threonine metabolism - Geminocystis sp. NIES-3708
KEGG pathway gee00260
Class: Metabolism > Amino acid metabolism

[Modules complete in this genome]
  Threonine biosynthesis, aspartate => homoserine => threonine (M00018)
  Glycine cleavage system (M00621)
